Organism: Stenotrophomonas beteli. Proteins placed by automatic annotation (unreviewed entries).

Sub-pathway: dimethylallyl diphosphate from (2E)-4-hydroxy-3-methylbutenyl diphosphate
Step 1 of 1: 4-hydroxy-3-methylbut-2-enyl diphosphate reductase (EC 1.17.7.4). Genes: ispH (ARC23_08315, A0A0R0B386)
  isopentenyl diphosphate + 2 oxidized [2Fe-2S]-[ferredoxin] + H2O = (2E)-4-hydroxy-3-methylbut-2-enyl diphosphate + 2 reduced [2Fe-2S]-[ferredoxin] + 2 H(+) [RHEA:24488]
  dimethylallyl diphosphate + 2 oxidized [2Fe-2S]-[ferredoxin] + H2O = (2E)-4-hydroxy-3-methylbut-2-enyl diphosphate + 2 reduced [2Fe-2S]-[ferredoxin] + 2 H(+) [RHEA:24825]

Pathway: dimethylallyl diphosphate biosynthesis (isoprenoid biosynthesis) in Stenotrophomonas beteli.
